# Vesicle trafficking > post-Golgi trafficking > clathrin coated vesicle (CCV) machinery > AP-2 cargo adaptor complex > large subunit beta (AP1/2B)

Organism: Zostera marina
Source: MapMan bin assignment (PLAZA 5.0)

Genes assigned to this bin (1):
- Zosma05g18490

Identifier: 22.3.1.3.2
Parent bin: Vesicle trafficking > post-Golgi trafficking > clathrin coated vesicle (CCV) machinery > AP-2 cargo adaptor complex
